One subsystem of EMBL GEMs Thermaerobacter subterraneus DSM 13965, a genome-scale metabolic model of Thermaerobacter subterraneus DSM 13965: 3 reactions and 4 genes.
The model file names no subsystems; reactions are grouped by the subsystem or pathway that their identifiers have in BiGG, VMH, KEGG or MetaCyc, so a group may be only a fragment of its pathway.

- ATP + L-Glutamate + Ammonium → ADP + L-Glutamine + H+ + Phosphate in the cytosol. Glutamine synthetase (EC 6.3.1.2), encoded by WP_006904206.1.
- L-Glutamate + H+ → 4-Aminobutanoate + CO2 in the cytosol. Glutamate Decarboxylase (EC 4.1.1.15), encoded by WP_006902785.1.
- L-Glutamate + H2O + NAD+ → 2-Oxoglutarate + H+ + NADH + Ammonium in the cytosol. Glutamate dehydrogenase  NAD (EC 1.4.1.4), encoded by WP_006903854.1 or WP_040827158.1.

Genes: WP_006904206.1, WP_006902785.1, WP_006903854.1, WP_040827158.1

Subsystem: Glutamate metabolism